# Oxidative phosphorylation - Pluralibacter gergoviae
KEGG pathway pge00190
Organism: Pluralibacter gergoviae (Prokaryotes > Bacteria > Enterobacteria > Pluralibacter)
Derived from the reference map by orthology, which does not show that the pathway is active here.
Class: Metabolism > Energy metabolism

Reactions
  Succinate + Quinone => Fumarate + Hydroquinone. Quinone + Succinate <=> Hydroquinone + Fumarate (R02164, EC 1.3.5.1). Catalysed by succinate dehydrogenase flavoprotein subunit: sdhA (LG71_21275); succinate dehydrogenase iron-sulfur subunit: sdhB (LG71_21270); succinate dehydrogenase cytochrome b subunit: sdhC (LG71_21285); succinate dehydrogenase membrane anchor subunit: sdhD (LG71_21280); succinate dehydrogenase flavoprotein subunit: LG71_06370; succinate dehydrogenase iron-sulfur subunit: LG71_06365; succinate dehydrogenase subunit C: LG71_06360; succinate dehydrogenase subunit D: LG71_06355.
  Ubiquinone + NADH + H+ => Ubiquinol + NAD+. Ubiquinone + NADH + H+ + 4 H+ <=> Ubiquinol + NAD+ + 4 H+ (R11945, EC 7.1.1.2). Catalysed by NADH-quinone oxidoreductase subunit A: LG71_11960; NADH-quinone oxidoreductase subunit B: LG71_11965; NADH-quinone oxidoreductase subunit E: LG71_11975; NADH-quinone oxidoreductase subunit F: LG71_11980; NADH-quinone oxidoreductase subunit G: LG71_11985; NADH-quinone oxidoreductase subunit H: LG71_11990; NADH-quinone oxidoreductase subunit I: LG71_11995; NADH-quinone oxidoreductase subunit J: LG71_12000; NADH-quinone oxidoreductase subunit K: LG71_12005; NADH-quinone oxidoreductase subunit L: LG71_12010; NADH-quinone oxidoreductase subunit M: LG71_12015; NADH-quinone oxidoreductase subunit N: LG71_12020; NADH-quinone oxidoreductase subunit C/D: LG71_11970.

Other genes on the map
  LG71_18850: NADH dehydrogenase [K03885; EC 1.6.5.9]
  LG71_23190: protoheme IX farnesyltransferase [K02257; EC 2.5.1.141]
  LG71_23185: cytochrome o ubiquinol oxidase subunit IV [K02300]
  LG71_23180: cytochrome o ubiquinol oxidase subunit III [K02299]
  LG71_23175: cytochrome ubiquinol oxidase subunit I [K02298; EC 7.1.1.3]
  LG71_23170: cytochrome ubiquinol oxidase subunit II [K02297; EC 7.1.1.3]
  LG71_21245: cytochrome d terminal oxidase subunit 1 [K00425; EC 7.1.1.7]
  LG71_21240: cytochrome d ubiquinol oxidase subunit 2 [K00426; EC 7.1.1.7]
  LG71_26535: cyd operon protein YbgT [K00424; EC 7.1.1.7]
  LG71_04275: F0F1 ATP synthase subunit alpha [K02111; EC 7.1.2.2, 7.2.2.1]
  LG71_04265: F0F1 ATP synthase subunit beta [K02112; EC 7.1.2.2, 7.2.2.1]
  LG71_04270: F0F1 ATP synthase subunit gamma [K02115]
  LG71_04280: ATP F0F1 synthase subunit delta [K02113]
  atpC (LG71_04260): F0F1 ATP synthase subunit epsilon [K02114]
  LG71_04295: F0F1 ATP synthase subunit A [K02108]
  LG71_04285: F0F1 ATP synthase subunit B [K02109]
  LG71_04290: ATP F0F1 synthase subunit C [K02110]
  LG71_00330: inorganic pyrophosphatase [K01507; EC 3.6.1.1]
  LG71_03120: inorganic pyrophosphatase [K15986; EC 3.6.1.1]
  LG71_11075: RNA degradosome polyphosphate kinase [K00937; EC 2.7.4.1]

Modules complete in this genome
  Fumarate reductase, prokaryotes (M00150)
  Cytochrome bd ubiquinol oxidase (M00153)
  NADH:quinone oxidoreductase, prokaryotes (M00144)
  Succinate dehydrogenase, prokaryotes (M00149)
  Cytochrome o ubiquinol oxidase (M00417)
  F-type ATPase, prokaryotes and chloroplasts (M00157)
